Arginine biosynthesis - Sphingomonas morindae
KEGG pathway smor00220
Organism: Sphingomonas morindae (Prokaryotes > Bacteria > Alphaproteobacteria > Sphingomonas)
Derived from the reference map by orthology, which does not show that the pathway is active here.
Class: Metabolism > Amino acid metabolism

Ornithine biosynthesis, glutamate => ornithine (module M00028, complete in this genome)
1) L-Glutamate => N-Acetyl-L-glutamate. Acetyl-CoA + L-Glutamate <=> CoA + N-Acetyl-L-glutamate (R00259, EC 2.3.1.1). Catalysed by glutamate N-acetyltransferase / amino-acid N-acetyltransferase: argJ (LHA26_15460).
2) N-Acetyl-L-glutamate => N-Acetyl-L-glutamate 5-phosphate. ATP + N-Acetyl-L-glutamate <=> ADP + N-Acetyl-L-glutamate 5-phosphate (R02649, EC 2.7.2.8). Catalysed by acetylglutamate kinase: argB (LHA26_07005).
3) N-Acetyl-L-glutamate 5-phosphate => N-Acetyl-L-glutamate 5-semialdehyde. N-Acetyl-L-glutamate 5-semialdehyde + Orthophosphate + NADP+ <=> N-Acetyl-L-glutamate 5-phosphate + NADPH + H+ (R03443, EC 1.2.1.38). Catalysed by N-acetyl-gamma-glutamyl-phosphate reductase: argC (LHA26_12385).
4) N-Acetyl-L-glutamate 5-semialdehyde => N-Acetylornithine. N-Acetylornithine + 2-Oxoglutarate <=> N-Acetyl-L-glutamate 5-semialdehyde + L-Glutamate (R02283, EC 2.6.1.11). Catalysed by acetylornithine/N-succinyldiaminopimelate aminotransferase: LHA26_13200.
5) N-Acetylornithine <=> L-Ornithine. N-Acetylornithine + L-Glutamate <=> L-Ornithine + N-Acetyl-L-glutamate (R02282, EC 2.3.1.35). Catalysed by glutamate N-acetyltransferase / amino-acid N-acetyltransferase: argJ.

Arginine biosynthesis, ornithine => arginine (module M00844, complete in this genome)
1) Carbamoyl phosphate + L-Ornithine => L-Citrulline. Carbamoyl phosphate + L-Ornithine <=> Orthophosphate + L-Citrulline (R01398, EC 2.1.3.3). Catalysed by ornithine carbamoyltransferase: argF (LHA26_13205).
2) L-Citrulline + L-Aspartate => N-(L-Arginino)succinate. ATP + L-Citrulline + L-Aspartate <=> AMP + Diphosphate + N-(L-Arginino)succinate (R01954, EC 6.3.4.5). Catalysed by argininosuccinate synthase: LHA26_07085.
3) N-(L-Arginino)succinate => L-Arginine + Fumarate. N-(L-Arginino)succinate <=> Fumarate + L-Arginine (R01086, EC 4.3.2.1). Catalysed by argininosuccinate lyase: argH (LHA26_07820).

Ornithine-ammonia cycle (module M00978, partly present)
1) Ammonia => L-Glutamine. ATP + L-Glutamate + Ammonia <=> ADP + Orthophosphate + L-Glutamine (R00253, EC 6.3.1.2). Catalysed by glutamine synthetase: glnA (LHA26_00890).
2) L-Glutamine => Carbamoyl phosphate. 2 ATP + L-Glutamine + HCO3- + H2O <=> 2 ADP + Orthophosphate + L-Glutamate + Carbamoyl phosphate (R00575, EC 6.3.5.5). Catalysed by carbamoyl-phosphate synthase large subunit: carB (LHA26_00740); carbamoyl-phosphate synthase small subunit: carA (LHA26_00745).
3) Carbamoyl phosphate => L-Citrulline. Reaction R01398 (argF), as in step 1 of module M00844.
4) L-Citrulline => N-(L-Arginino)succinate. Reaction R01954 (LHA26_07085), as in step 2 of module M00844.
5) N-(L-Arginino)succinate => L-Arginine. Reaction R01086 (argH), as in step 3 of module M00844.
6) L-Arginine => CO2 + Ammonia. Reaction R13308. No gene is listed for this step.

Further reactions
- L-Glutamate <=> Ammonia. L-Glutamate + NAD+ + H2O <=> 2-Oxoglutarate + Ammonia + NADH + H+ (R00243, EC 1.4.1.2). Catalysed by glutamate dehydrogenase: LHA26_06610.
- L-Glutamine => Ammonia. L-Glutamine + H2O <=> L-Glutamate + Ammonia (R00256, EC 3.5.1.2, 6.3.5.5). Catalysed by carbamoyl-phosphate synthase large subunit: carB; carbamoyl-phosphate synthase small subunit: carA; phosphoribosylformylglycinamidine synthase subunit PurQ / glutaminase: purQ (LHA26_02630).
- 2-Oxoglutarate => L-Glutamate. L-Aspartate + 2-Oxoglutarate <=> Oxaloacetate + L-Glutamate (R00355, EC 2.6.1.1). Catalysed by aspartate aminotransferase: LHA26_06780.

Compounds on the reference map, across all species
CO2; Ammonia; L-Glutamate; 2-Oxoglutarate; L-Aspartate; L-Arginine; L-Glutamine; L-Ornithine; Urea; Fumarate; Carbamoyl phosphate; L-Citrulline; N-Acetylornithine; N-Acetyl-L-glutamate; Urea-1-carboxylate; N-Acetyl-L-glutamate 5-semialdehyde; N-(L-Arginino)succinate; N-Acetyl-L-glutamate 5-phosphate; N-Acetyl-L-citrulline; LysW-L-glutamate; LysW-L-glutamyl 5-phosphate; LysW-L-glutamate 5-semialdehyde; LysW-L-ornithine

Modules complete in this genome
- Ornithine biosynthesis, glutamate => ornithine (M00028)
- Arginine biosynthesis, ornithine => arginine (M00844)

Related pathways
- Citrate cycle (TCA cycle); Pyrimidine metabolism; Alanine, aspartate and glutamate metabolism; Arginine and proline metabolism; D-Amino acid metabolism; Nitrogen metabolism
